16bestgem Ectocarpus crouaniorum 2c MALE: glycolysis IV (plant cytosol)
Organism: Ectocarpus crouaniorum
9 reactions and 56 genes.

1. 6-phosphofructokinase (pyrophosphate) (2.7.1.90-RXN)
   β-D-fructofuranose 6-phosphate + diphosphate ⇌ H+ + phosphate + β-D-fructofuranose 1,6-bisphosphate  (cytosol)
   Genes: (E_crouaniorum_2c_M_contig9_17383_1) or (E_crouaniorum_2c_M_contig44_12981_1 and E_crouaniorum_2c_M_contig1_260_1)

2. 1,6-Diphosphofructose aldolase (F16ALDOLASE-RXN)
   β-D-fructofuranose 1,6-bisphosphate ⇌ D-glyceraldehyde 3-phosphate + glycerone phosphate  (cytosol)
   Genes: (E_crouaniorum_2c_M_contig4_11742_1 and E_crouaniorum_2c_M_contig59_15190_1) or (E_crouaniorum_2c_M_contig25_7524_1) or (E_crouaniorum_2c_M_contig4_12145_1) or (E_crouaniorum_2c_M_contig20_5920_1) or (E_crouaniorum_2c_M_contig28_8361_1) or (E_crouaniorum_2c_M_contig28_8338_1) or (E_crouaniorum_2c_M_contig10_958_1) or (E_crouaniorum_2c_M_contig23_7129_1) or (E_crouaniorum_2c_M_contig4_11742_1) or (E_crouaniorum_2c_M_contig33_10023_1) or (E_crouaniorum_2c_M_contig59_15190_1) or (E_crouaniorum_2c_M_contig20_6017_1)

3. D-Glyceraldehyde-3-phosphate ketol-isomerase (TRIOSEPISOMERIZATION-RXN)
   D-glyceraldehyde 3-phosphate ⇌ glycerone phosphate  (cytosol)
   Genes: (E_crouaniorum_2c_M_contig25_7461_1) or (E_crouaniorum_2c_M_contig17_3785_1) or (E_crouaniorum_2c_M_contig3_9284_1) or (E_crouaniorum_2c_M_contig3_9114_1)

4. D-Glyceraldehyde-3-phosphate:NAD+ oxidoreductase(phosphorylating) (GAPOXNPHOSPHN-RXN)
   D-glyceraldehyde 3-phosphate + phosphate + NAD+ ⇌ H+ + 3-phospho-D-glyceroyl phosphate + NADH  (cytosol)
   Genes: (E_crouaniorum_2c_M_contig63_15933_1) or (E_crouaniorum_2c_M_contig3_9284_1) or (E_crouaniorum_2c_M_contig3_9080_1) or (E_crouaniorum_2c_M_contig13_2261_1) or (E_crouaniorum_2c_M_contig1_379_1) or (E_crouaniorum_2c_M_contig30_9545_1) or (E_crouaniorum_2c_M_contig13_2261_1 and E_crouaniorum_2c_M_contig3_9284_1) or (E_crouaniorum_2c_M_contig25_7461_1)

5. ATP:3-phospho-D-glycerate 1-phosphotransferase (PHOSGLYPHOS-RXN)
   3-phospho-D-glycerate + ATP ⇌ 3-phospho-D-glyceroyl phosphate + ADP  (cytosol)
   Genes: (E_crouaniorum_2c_M_contig45_13105_1) or (E_crouaniorum_2c_M_contig3_9114_1) or (E_crouaniorum_2c_M_contig23_7083_1) or (E_crouaniorum_2c_M_contig6_15562_1) or (E_crouaniorum_2c_M_contig19_4707_1) or (E_crouaniorum_2c_M_contig42_12596_1) or (E_crouaniorum_2c_M_contig19_4844_1) or (E_crouaniorum_2c_M_contig53_14738_1) or (E_crouaniorum_2c_M_contig19_4708_1) or (E_crouaniorum_2c_M_contig42_12596_1 and E_crouaniorum_2c_M_contig19_4844_1) or (E_crouaniorum_2c_M_contig19_4707_1 and E_crouaniorum_2c_M_contig19_4708_1) or (E_crouaniorum_2c_M_contig1_459_1 and E_crouaniorum_2c_M_contig3_9114_1 and E_crouaniorum_2c_M_contig1_457_1)

6. 2-Phospho-D-glycerate hydro-lyase (2PGADEHYDRAT-RXN)
   2-phospho-D-glycerate ⇌ phosphoenolpyruvate + H2O  (cytosol)
   Genes: (E_crouaniorum_2c_M_contig35_10721_1) or (E_crouaniorum_2c_M_contig2_5412_1) or (E_crouaniorum_2c_M_contig9_17543_1) or (E_crouaniorum_2c_M_contig24_7406_1)

7. ATP:pyruvate O2-phosphotransferase (PEPDEPHOS-RXN)
   H+ + phosphoenolpyruvate + ADP → pyruvate + ATP  (cytosol)
   Genes: (E_crouaniorum_2c_M_contig35_10723_1) or (E_crouaniorum_2c_M_contig1_83_1) or (E_crouaniorum_2c_M_contig21_6220_1) or (E_crouaniorum_2c_M_contig1_728_1) or (E_crouaniorum_2c_M_contig2_5130_1)

8. 2-Phospho-D-glycerate 2,3-phosphomutase (3PGAREARR-RXN)
   2-phospho-D-glycerate ⇌ 3-phospho-D-glycerate  (cytosol)
   Genes: (E_crouaniorum_2c_M_contig4_11692_1) or (E_crouaniorum_2c_M_contig17_3843_1 and E_crouaniorum_2c_M_contig17_3844_1) or (E_crouaniorum_2c_M_contig50_14404_1) or (E_crouaniorum_2c_M_contig5_13849_1 and E_crouaniorum_2c_M_contig16_3501_1) or (E_crouaniorum_2c_M_contig16_3501_1) or (E_crouaniorum_2c_M_contig34_10384_1) or (E_crouaniorum_2c_M_contig37_11214_1) or (E_crouaniorum_2c_M_contig2_5081_1) or (E_crouaniorum_2c_M_contig13_2349_1) or (E_crouaniorum_2c_M_contig97_17763_1) or (E_crouaniorum_2c_M_contig42_12630_1)

9. 6-phosphofructokinase (6PFRUCTPHOS-RXN)
   ATP + β-D-fructofuranose 6-phosphate → H+ + ADP + β-D-fructofuranose 1,6-bisphosphate  (cytosol)
   Genes: (E_crouaniorum_2c_M_contig44_12981_1 and E_crouaniorum_2c_M_contig1_260_1) or (E_crouaniorum_2c_M_contig1_260_1) or (E_crouaniorum_2c_M_contig44_12981_1) or (E_crouaniorum_2c_M_contig23_6926_1) or (E_crouaniorum_2c_M_contig12_1940_1) or (E_crouaniorum_2c_M_contig9_17383_1)